L-valine degradation in Methylobacterium oryzihabitans

Class: Amino-acid degradation. Proteins placed by automatic annotation (unreviewed entries).

Member: 3-hydroxyisobutyrate dehydrogenase (EC 1.1.1.31). Genes: mmsB (EOE48_28245, A0A437NPM9)
  3-hydroxy-2-methylpropanoate + NAD(+) = 2-methyl-3-oxopropanoate + NADH + H(+) [RHEA:17681]
